Cellular respiration > oxidative phosphorylation > NADH dehydrogenase complex > non-core modules > component NduFS6
Gossypium hirsutum, MapMan bin assignment (PLAZA 5.0)

Identifier: 2.4.1.4.5
Parent bin: Cellular respiration > oxidative phosphorylation > NADH dehydrogenase complex > non-core modules

Genes assigned to this bin (3):
- Gohir.A13G156100
- Gohir.D13G161000
- Gohir.D13G160300
